Pathway: Fatty acid biosynthesis - Bartonella bacilliformis
KEGG pathway bbk00061
Organism: Bartonella bacilliformis (Prokaryotes > Bacteria > Alphaproteobacteria > Bartonella)
Genes are placed on KEGG's reference pathway by orthology. The organism may not use every step.
Class: Metabolism > Lipid metabolism

[Fatty acid biosynthesis, elongation (module M00083, complete in this genome)]
(1) Acetyl-[acyl-carrier protein] + Malonyl-[acyl-carrier protein] => Acetoacetyl-[acp]. Acetyl-[acyl-carrier protein] + Malonyl-[acyl-carrier protein] <=> Acetoacetyl-[acp] + CO2 + Acyl-carrier protein (R04355, EC 2.3.1.179, 2.3.1.41). Catalysed by 3-oxoacyl-[acyl-carrier-protein] synthase I: BARBAKC583_1269; 3-oxoacyl-[acyl-carrier-protein] synthase II: BARBAKC583_0619, fabF (BARBAKC583_0499).
(2) Acetoacetyl-[acp] <=> (3R)-3-Hydroxybutanoyl-[acyl-carrier protein]. (3R)-3-Hydroxybutanoyl-[acyl-carrier protein] + NADP+ <=> Acetoacetyl-[acp] + NADPH + H+ (R04533, EC 1.1.1.100). Catalysed by 3-oxoacyl-[acyl-carrier protein] reductase: fabG (BARBAKC583_0497).
(3) (3R)-3-Hydroxybutanoyl-[acyl-carrier protein] <=> But-2-enoyl-[acyl-carrier protein]. (3R)-3-Hydroxybutanoyl-[acyl-carrier protein] <=> But-2-enoyl-[acyl-carrier protein] + H2O (R04428, EC 4.2.1.59). Catalysed by 3-hydroxyacyl-[acyl-carrier protein] dehydratase / trans-2-decenoyl-[acyl-carrier protein] isomerase: fabA (BARBAKC583_1268); 3-hydroxyacyl-[acyl-carrier-protein] dehydratase: fabZ (BARBAKC583_0591).
(4) But-2-enoyl-[acyl-carrier protein] <=> Butyryl-[acp]. Butyryl-[acp] + NAD+ <=> But-2-enoyl-[acyl-carrier protein] + NADH + H+ (R04429, EC 1.3.1.9). Catalysed by enoyl-[acyl-carrier protein] reductase I: BARBAKC583_1270, BARBAKC583_0396. Alternatively: Butyryl-[acp] + NADP+ <=> But-2-enoyl-[acyl-carrier protein] + NADPH + H+ (R04430, EC 1.3.1.10). Catalysed by enoyl-[acyl-carrier protein] reductase I: BARBAKC583_1270, BARBAKC583_0396.
(5) Butyryl-[acp] + Malonyl-[acyl-carrier protein] => 3-Oxohexanoyl-[acp]. Butyryl-[acp] + Malonyl-[acyl-carrier protein] <=> 3-Oxohexanoyl-[acp] + CO2 + Acyl-carrier protein (R04952, EC 2.3.1.179, 2.3.1.41). Catalysed by 3-oxoacyl-[acyl-carrier-protein] synthase I: BARBAKC583_1269; 3-oxoacyl-[acyl-carrier-protein] synthase II: BARBAKC583_0619, fabF.
(6) 3-Oxohexanoyl-[acp] <=> (3R)-3-Hydroxyhexanoyl-[acyl-carrier protein]. (3R)-3-Hydroxyhexanoyl-[acyl-carrier protein] + NADP+ <=> 3-Oxohexanoyl-[acp] + NADPH + H+ (R04953, EC 1.1.1.100). Catalysed by 3-oxoacyl-[acyl-carrier protein] reductase: fabG.
(7) (3R)-3-Hydroxyhexanoyl-[acyl-carrier protein] <=> trans-Hex-2-enoyl-[acp]. (3R)-3-Hydroxyhexanoyl-[acyl-carrier protein] <=> trans-Hex-2-enoyl-[acp] + H2O (R04954, EC 4.2.1.59). Catalysed by 3-hydroxyacyl-[acyl-carrier protein] dehydratase / trans-2-decenoyl-[acyl-carrier protein] isomerase: fabA; 3-hydroxyacyl-[acyl-carrier-protein] dehydratase: fabZ.
(8) trans-Hex-2-enoyl-[acp] <=> Hexanoyl-[acp]. Hexanoyl-[acp] + NAD+ <=> trans-Hex-2-enoyl-[acp] + NADH + H+ (R04955, EC 1.3.1.9). Catalysed by enoyl-[acyl-carrier protein] reductase I: BARBAKC583_1270, BARBAKC583_0396. Alternatively: Hexanoyl-[acp] + NADP+ <=> trans-Hex-2-enoyl-[acp] + NADPH + H+ (R04956, EC 1.3.1.10). Catalysed by enoyl-[acyl-carrier protein] reductase I: BARBAKC583_1270, BARBAKC583_0396.
(9) Hexanoyl-[acp] + Malonyl-[acyl-carrier protein] => 3-Oxooctanoyl-[acp]. Hexanoyl-[acp] + Malonyl-[acyl-carrier protein] <=> 3-Oxooctanoyl-[acp] + CO2 + Acyl-carrier protein (R04957, EC 2.3.1.179, 2.3.1.41). Catalysed by 3-oxoacyl-[acyl-carrier-protein] synthase I: BARBAKC583_1269; 3-oxoacyl-[acyl-carrier-protein] synthase II: BARBAKC583_0619, fabF.
(10) 3-Oxooctanoyl-[acp] <=> (3R)-3-Hydroxyoctanoyl-[acyl-carrier protein]. (3R)-3-Hydroxyoctanoyl-[acyl-carrier protein] + NADP+ <=> 3-Oxooctanoyl-[acp] + NADPH + H+ (R04536, EC 1.1.1.100). Catalysed by 3-oxoacyl-[acyl-carrier protein] reductase: fabG.
(11) (3R)-3-Hydroxyoctanoyl-[acyl-carrier protein] <=> trans-Oct-2-enoyl-[acp]. (3R)-3-Hydroxyoctanoyl-[acyl-carrier protein] <=> trans-Oct-2-enoyl-[acp] + H2O (R04537, EC 4.2.1.59). Catalysed by 3-hydroxyacyl-[acyl-carrier protein] dehydratase / trans-2-decenoyl-[acyl-carrier protein] isomerase: fabA; 3-hydroxyacyl-[acyl-carrier-protein] dehydratase: fabZ.
(12) trans-Oct-2-enoyl-[acp] <=> Octanoyl-[acp]. Octanoyl-[acp] + NAD+ <=> trans-Oct-2-enoyl-[acp] + NADH + H+ (R04958, EC 1.3.1.9). Catalysed by enoyl-[acyl-carrier protein] reductase I: BARBAKC583_1270, BARBAKC583_0396. Alternatively: Octanoyl-[acp] + NADP+ <=> trans-Oct-2-enoyl-[acp] + NADPH + H+ (R04959, EC 1.3.1.10). Catalysed by enoyl-[acyl-carrier protein] reductase I: BARBAKC583_1270, BARBAKC583_0396.
(13) Octanoyl-[acp] + Malonyl-[acyl-carrier protein] => 3-Oxodecanoyl-[acp]. Octanoyl-[acp] + Malonyl-[acyl-carrier protein] <=> 3-Oxodecanoyl-[acp] + CO2 + Acyl-carrier protein (R04960, EC 2.3.1.179, 2.3.1.41). Catalysed by 3-oxoacyl-[acyl-carrier-protein] synthase I: BARBAKC583_1269; 3-oxoacyl-[acyl-carrier-protein] synthase II: BARBAKC583_0619, fabF.
(14) 3-Oxodecanoyl-[acp] <=> (3R)-3-Hydroxydecanoyl-[acyl-carrier protein]. (3R)-3-Hydroxydecanoyl-[acyl-carrier protein] + NADP+ <=> 3-Oxodecanoyl-[acp] + NADPH (R04534, EC 1.1.1.100). Catalysed by 3-oxoacyl-[acyl-carrier protein] reductase: fabG.
(15) (3R)-3-Hydroxydecanoyl-[acyl-carrier protein] <=> trans-Dec-2-enoyl-[acp]. (3R)-3-Hydroxydecanoyl-[acyl-carrier protein] <=> trans-Dec-2-enoyl-[acp] + H2O (R04535, EC 4.2.1.59). Catalysed by 3-hydroxyacyl-[acyl-carrier protein] dehydratase / trans-2-decenoyl-[acyl-carrier protein] isomerase: fabA; 3-hydroxyacyl-[acyl-carrier-protein] dehydratase: fabZ.
(16) trans-Dec-2-enoyl-[acp] <=> Decanoyl-[acp]. Decanoyl-[acp] + NAD+ <=> trans-Dec-2-enoyl-[acp] + NADH + H+ (R04961, EC 1.3.1.9). Catalysed by enoyl-[acyl-carrier protein] reductase I: BARBAKC583_1270, BARBAKC583_0396. Alternatively: Decanoyl-[acp] + NADP+ <=> trans-Dec-2-enoyl-[acp] + NADPH + H+ (R04962, EC 1.3.1.10). Catalysed by enoyl-[acyl-carrier protein] reductase I: BARBAKC583_1270, BARBAKC583_0396.
(17) Decanoyl-[acp] + Malonyl-[acyl-carrier protein] => 3-Oxododecanoyl-[acp]. Decanoyl-[acp] + Malonyl-[acyl-carrier protein] <=> 3-Oxododecanoyl-[acp] + CO2 + Acyl-carrier protein (R04963, EC 2.3.1.179, 2.3.1.41). Catalysed by 3-oxoacyl-[acyl-carrier-protein] synthase I: BARBAKC583_1269; 3-oxoacyl-[acyl-carrier-protein] synthase II: BARBAKC583_0619, fabF.
(18) 3-Oxododecanoyl-[acp] <=> (3R)-3-Hydroxydodecanoyl-[acyl-carrier protein]. (3R)-3-Hydroxydodecanoyl-[acyl-carrier protein] + NADP+ <=> 3-Oxododecanoyl-[acp] + NADPH + H+ (R04964, EC 1.1.1.100). Catalysed by 3-oxoacyl-[acyl-carrier protein] reductase: fabG.
(19) (3R)-3-Hydroxydodecanoyl-[acyl-carrier protein] <=> trans-Dodec-2-enoyl-[acp]. (3R)-3-Hydroxydodecanoyl-[acyl-carrier protein] <=> trans-Dodec-2-enoyl-[acp] + H2O (R04965, EC 4.2.1.59). Catalysed by 3-hydroxyacyl-[acyl-carrier protein] dehydratase / trans-2-decenoyl-[acyl-carrier protein] isomerase: fabA; 3-hydroxyacyl-[acyl-carrier-protein] dehydratase: fabZ.
(20) trans-Dodec-2-enoyl-[acp] <=> Dodecanoyl-[acyl-carrier protein]. Dodecanoyl-[acyl-carrier protein] + NAD+ <=> trans-Dodec-2-enoyl-[acp] + NADH + H+ (R04724, EC 1.3.1.9). Catalysed by enoyl-[acyl-carrier protein] reductase I: BARBAKC583_1270, BARBAKC583_0396. Alternatively: Dodecanoyl-[acyl-carrier protein] + NADP+ <=> trans-Dodec-2-enoyl-[acp] + NADPH + H+ (R04725, EC 1.3.1.10). Catalysed by enoyl-[acyl-carrier protein] reductase I: BARBAKC583_1270, BARBAKC583_0396.
(21) Dodecanoyl-[acyl-carrier protein] + Malonyl-[acyl-carrier protein] => 3-Oxotetradecanoyl-[acp]. Dodecanoyl-[acyl-carrier protein] + Malonyl-[acyl-carrier protein] <=> 3-Oxotetradecanoyl-[acp] + CO2 + Acyl-carrier protein (R04726, EC 2.3.1.179, 2.3.1.41). Catalysed by 3-oxoacyl-[acyl-carrier-protein] synthase I: BARBAKC583_1269; 3-oxoacyl-[acyl-carrier-protein] synthase II: BARBAKC583_0619, fabF.
(22) 3-Oxotetradecanoyl-[acp] <=> (3R)-3-Hydroxytetradecanoyl-[acyl-carrier protein]. (3R)-3-Hydroxytetradecanoyl-[acyl-carrier protein] + NADP+ <=> 3-Oxotetradecanoyl-[acp] + NADPH + H+ (R04566, EC 1.1.1.100). Catalysed by 3-oxoacyl-[acyl-carrier protein] reductase: fabG.
(23) (3R)-3-Hydroxytetradecanoyl-[acyl-carrier protein] <=> trans-Tetradec-2-enoyl-[acp]. (3R)-3-Hydroxytetradecanoyl-[acyl-carrier protein] <=> trans-Tetradec-2-enoyl-[acp] + H2O (R04568, EC 4.2.1.59). Catalysed by 3-hydroxyacyl-[acyl-carrier protein] dehydratase / trans-2-decenoyl-[acyl-carrier protein] isomerase: fabA; 3-hydroxyacyl-[acyl-carrier-protein] dehydratase: fabZ.
(24) trans-Tetradec-2-enoyl-[acp] <=> Tetradecanoyl-[acp]. Tetradecanoyl-[acp] + NAD+ <=> trans-Tetradec-2-enoyl-[acp] + NADH + H+ (R04966, EC 1.3.1.9). Catalysed by enoyl-[acyl-carrier protein] reductase I: BARBAKC583_1270, BARBAKC583_0396. Alternatively: Tetradecanoyl-[acp] + NADP+ <=> trans-Tetradec-2-enoyl-[acp] + NADPH + H+ (R04967, EC 1.3.1.10). Catalysed by enoyl-[acyl-carrier protein] reductase I: BARBAKC583_1270, BARBAKC583_0396.
(25) Tetradecanoyl-[acp] + Malonyl-[acyl-carrier protein] => 3-Oxohexadecanoyl-[acp]. Tetradecanoyl-[acp] + Malonyl-[acyl-carrier protein] <=> 3-Oxohexadecanoyl-[acp] + CO2 + Acyl-carrier protein (R04968, EC 2.3.1.179, 2.3.1.41). Catalysed by 3-oxoacyl-[acyl-carrier-protein] synthase I: BARBAKC583_1269; 3-oxoacyl-[acyl-carrier-protein] synthase II: BARBAKC583_0619, fabF.
(26) 3-Oxohexadecanoyl-[acp] <=> (3R)-3-Hydroxypalmitoyl-[acyl-carrier protein]. (3R)-3-Hydroxypalmitoyl-[acyl-carrier protein] + NADP+ <=> 3-Oxohexadecanoyl-[acp] + NADPH + H+ (R04543, EC 1.1.1.100). Catalysed by 3-oxoacyl-[acyl-carrier protein] reductase: fabG.
(27) (3R)-3-Hydroxypalmitoyl-[acyl-carrier protein] <=> trans-Hexadec-2-enoyl-[acp]. (3R)-3-Hydroxypalmitoyl-[acyl-carrier protein] <=> trans-Hexadec-2-enoyl-[acp] + H2O (R04544, EC 4.2.1.59). Catalysed by 3-hydroxyacyl-[acyl-carrier protein] dehydratase / trans-2-decenoyl-[acyl-carrier protein] isomerase: fabA; 3-hydroxyacyl-[acyl-carrier-protein] dehydratase: fabZ.
(28) trans-Hexadec-2-enoyl-[acp] <=> Hexadecanoyl-[acp]. Hexadecanoyl-[acp] + NAD+ <=> trans-Hexadec-2-enoyl-[acp] + NADH + H+ (R04969, EC 1.3.1.9). Catalysed by enoyl-[acyl-carrier protein] reductase I: BARBAKC583_1270, BARBAKC583_0396. Alternatively: Hexadecanoyl-[acp] + NADP+ <=> trans-Hexadec-2-enoyl-[acp] + NADPH + H+ (R04970, EC 1.3.1.10). Catalysed by enoyl-[acyl-carrier protein] reductase I: BARBAKC583_1270, BARBAKC583_0396.

[Fatty acid biosynthesis, initiation (module M00082, complete in this genome)]
(1) Acetyl-CoA <=> Malonyl-CoA. ATP + Acetyl-CoA + HCO3- <=> ADP + Orthophosphate + Malonyl-CoA (R00742, EC 6.4.1.2). Catalysed by acetyl-CoA carboxylase, biotin carboxylase subunit: accC (BARBAKC583_0761); acetyl-CoA carboxylase carboxyl transferase subunit alpha: accA (BARBAKC583_0040); acetyl-CoA carboxylase carboxyl transferase subunit beta: accD (BARBAKC583_1351); acetyl-CoA carboxylase biotin carboxyl carrier protein: accB (BARBAKC583_0762).
(2) Malonyl-CoA => Malonyl-[acyl-carrier protein]. Malonyl-CoA + Acyl-carrier protein <=> CoA + Malonyl-[acyl-carrier protein] (R01626, EC 2.3.1.39). Catalysed by [acyl-carrier-protein] S-malonyltransferase: fabD (BARBAKC583_0496).
(3) From the substrate of step 1: Acetyl-CoA => Acetyl-[acyl-carrier protein]. Reaction R01624. No gene is listed for this step.
(4) Acetyl-[acyl-carrier protein] + Malonyl-[acyl-carrier protein] => Acetoacetyl-[acp]. Reaction R04355 (BARBAKC583_1269, BARBAKC583_0619, fabF), as in step 1 of module M00083.
- Alternative to steps 3-4: Acetyl-CoA + Malonyl-[acyl-carrier protein] => Acetoacetyl-[acp]. Acetyl-CoA + Malonyl-[acyl-carrier protein] <=> Acetoacetyl-[acp] + CoA + CO2 (R10707, EC 2.3.1.180). Catalysed by 3-oxoacyl-[acyl-carrier-protein] synthase III: fabH (BARBAKC583_0638).

[Further reactions]
- Acyl-[acyl-carrier protein] + Malonyl-[acyl-carrier protein] => 3-Oxoacyl-[acyl-carrier protein]. Acyl-[acyl-carrier protein] + Malonyl-[acyl-carrier protein] <=> 3-Oxoacyl-[acyl-carrier protein] + CO2 + Acyl-carrier protein (R02768, EC 2.3.1.179, 2.3.1.41). Catalysed by 3-oxoacyl-[acyl-carrier-protein] synthase I: BARBAKC583_1269; 3-oxoacyl-[acyl-carrier-protein] synthase II: BARBAKC583_0619, fabF.
- 3-Oxoacyl-[acyl-carrier protein] <=> (3R)-3-Hydroxyacyl-[acyl-carrier protein]. (3R)-3-Hydroxyacyl-[acyl-carrier protein] + NADP+ <=> 3-Oxoacyl-[acyl-carrier protein] + NADPH + H+ (R02767, EC 1.1.1.100). Catalysed by 3-oxoacyl-[acyl-carrier protein] reductase: fabG.
- (3R)-3-Hydroxyacyl-[acyl-carrier protein] <=> trans-2,3-Dehydroacyl-[acyl-carrier protein]. (3R)-3-Hydroxyacyl-[acyl-carrier protein] <=> trans-2,3-Dehydroacyl-[acyl-carrier protein] + H2O (R10208, EC 4.2.1.59). Catalysed by 3-hydroxyacyl-[acyl-carrier protein] dehydratase / trans-2-decenoyl-[acyl-carrier protein] isomerase: fabA; 3-hydroxyacyl-[acyl-carrier-protein] dehydratase: fabZ.
- trans-2,3-Dehydroacyl-[acyl-carrier protein] <=> Acyl-[acyl-carrier protein]. Acyl-[acyl-carrier protein] + NAD+ <=> trans-2,3-Dehydroacyl-[acyl-carrier protein] + NADH + H+ (R01403, EC 1.3.1.9). Catalysed by enoyl-[acyl-carrier protein] reductase I: BARBAKC583_1270, BARBAKC583_0396.
- trans-2,3-Dehydroacyl-[acyl-carrier protein] <=> Acyl-[acyl-carrier protein]. Acyl-[acyl-carrier protein] + NADP+ <=> trans-2,3-Dehydroacyl-[acyl-carrier protein] + NADPH + H+ (R01404, EC 1.3.1.10). Catalysed by enoyl-[acyl-carrier protein] reductase I: BARBAKC583_1270, BARBAKC583_0396.
- Hexadecanoyl-[acp] + Malonyl-[acyl-carrier protein] => 3-Oxostearoyl-[acp]. Hexadecanoyl-[acp] + Malonyl-[acyl-carrier protein] <=> 3-Oxostearoyl-[acp] + Acyl-carrier protein + CO2 (R07762, EC 2.3.1.179, 2.3.1.41). Catalysed by 3-oxoacyl-[acyl-carrier-protein] synthase I: BARBAKC583_1269; 3-oxoacyl-[acyl-carrier-protein] synthase II: BARBAKC583_0619, fabF.
- 3-Oxostearoyl-[acp] <=> (3R)-3-Hydroxyoctadecanoyl-[acyl-carrier protein]. 3-Oxostearoyl-[acp] + NADPH + H+ <=> (3R)-3-Hydroxyoctadecanoyl-[acyl-carrier protein] + NADP+ (R07763, EC 1.1.1.100). Catalysed by 3-oxoacyl-[acyl-carrier protein] reductase: fabG.
- (3R)-3-Hydroxyoctadecanoyl-[acyl-carrier protein] <=> (2E)-Octadecenoyl-[acp]. (3R)-3-Hydroxyoctadecanoyl-[acyl-carrier protein] <=> (2E)-Octadecenoyl-[acp] + H2O (R07764, EC 2.3.1.-, 4.2.1.-). Catalysed by 3-hydroxyacyl-[acyl-carrier-protein] dehydratase: fabZ.
- (2E)-Octadecenoyl-[acp] <=> Octadecanoyl-[acyl-carrier protein]. (2E)-Octadecenoyl-[acp] + NADH + H+ <=> Octadecanoyl-[acyl-carrier protein] + NAD+ (R07765, EC 1.3.1.9). Catalysed by enoyl-[acyl-carrier protein] reductase I: BARBAKC583_1270, BARBAKC583_0396.
- trans-Dec-2-enoyl-[acp] <=> cis-Dec-3-enoyl-[acp] (R07639, EC 5.3.3.14). Catalysed by 3-hydroxyacyl-[acyl-carrier protein] dehydratase / trans-2-decenoyl-[acyl-carrier protein] isomerase: fabA.

[Other genes on the map]
- acpP (BARBAKC583_0498): acyl carrier protein [K02078]

[Modules complete in this genome]
- Fatty acid biosynthesis, initiation (M00082)
- Fatty acid biosynthesis, elongation (M00083)
